Organism: Sphingobacterium gobiense. Proteins placed by automatic annotation (unreviewed entries).

Member: gamma-glutamyltransferase (EC 2.3.2.2); glutathione gamma-glutamate hydrolase (EC 3.4.19.13). Genes: ggt (C5749_18350, A0A2S9JEZ1)
  an N-terminal (5-L-glutamyl)-[peptide] + an alpha-amino acid = 5-L-glutamyl amino acid + an N-terminal L-alpha-aminoacyl-[peptide] [RHEA:23904]
  glutathione + H2O = L-cysteinylglycine + L-glutamate [RHEA:28807]
  an S-substituted glutathione + H2O = an S-substituted L-cysteinylglycine + L-glutamate [RHEA:59468]

Pathway: glutathione metabolism (sulfur metabolism) in Sphingobacterium gobiense.
